MapMan bin: DNA damage response > nucleotide excision repair (NER) > DNA repair endonuclease (XPG)
Species: Populus trichocarpa
Database: MapMan bin assignment (PLAZA 5.0)
Identifier: 14.6.5
Parent bin: DNA damage response > nucleotide excision repair (NER)

Genes assigned to this bin (1):
- LOC18107274 (DNA repair protein UVH3)
